Tricarboxylic acid cycle in Prosthecochloris aestuarii DSM 271

Class: Carbohydrate metabolism. Proteins placed by automatic annotation (unreviewed entries).

Sub-pathway: isocitrate from oxaloacetate
Step 1 of 2: citrate synthase (unknown stereospecificity) (EC 2.3.3.16); citrate (Si)-synthase (EC 2.3.3.1). Genes: Paes_1870 (B4S4I6)
  oxaloacetate + acetyl-CoA + H2O = citrate + CoA + H(+) [RHEA:16845]
Step 2 of 2: aconitate hydratase (EC 4.2.1.3); 2-methylisocitrate dehydratase (EC 4.2.1.99). Genes: Paes_2215 (B4S6B5), Paes_0695 (B4S6I7)
  citrate = D-threo-isocitrate [RHEA:10336]
  (2S,3R)-3-hydroxybutane-1,2,3-tricarboxylate = 2-methyl-cis-aconitate + H2O [RHEA:17941]

Sub-pathway: succinate from succinyl-CoA (ligase route)
Step 1 of 1: succinate--CoA ligase (ADP-forming) (EC 6.2.1.5); succinate--CoA ligase (GDP-forming) (EC 6.2.1.4). Genes: sucD (Paes_0403, B4S4W2)
  succinate + ATP + CoA = succinyl-CoA + ADP + phosphate [RHEA:17661]
  GTP + succinate + CoA = succinyl-CoA + GDP + phosphate [RHEA:22120]

Sub-pathway: fumarate from succinate (eukaryal route)
Step 1 of 1: succinate dehydrogenase (EC 1.3.5.1). Genes: Paes_2255 (B4S6F4)
  a quinone + succinate = fumarate + a quinol [RHEA:40523]

Sub-pathway: (S)-malate from fumarate
Step 1 of 1: fumarate hydratase (EC 4.2.1.2). Genes: fumC (Paes_0904, B4S7B0)
  (S)-malate = fumarate + H2O [RHEA:12460]

Not placed at a step:
Other members. Genes: Paes_1090 (B4S7T8)
